Protein homeostasis > ubiquitin-proteasome system > 26S proteasome > 19S regulatory particle > lid subcomplex
Marchantia polymorpha, MapMan bin assignment (MapMan store resource 538)

Identifier: 19.2.5.2.2
Parent bin: Protein homeostasis > ubiquitin-proteasome system > 26S proteasome > 19S regulatory particle
Child terms with annotated genes: Protein homeostasis > ubiquitin-proteasome system > 26S proteasome > 19S regulatory particle > lid subcomplex > regulatory component RPN3 (1); Protein homeostasis > ubiquitin-proteasome system > 26S proteasome > 19S regulatory particle > lid subcomplex > regulatory component RPN5 (1); Protein homeostasis > ubiquitin-proteasome system > 26S proteasome > 19S regulatory particle > lid subcomplex > regulatory component RPN6 (1); Protein homeostasis > ubiquitin-proteasome system > 26S proteasome > 19S regulatory particle > lid subcomplex > regulatory component RPN7 (1); Protein homeostasis > ubiquitin-proteasome system > 26S proteasome > 19S regulatory particle > lid subcomplex > regulatory component RPN8 (1); Protein homeostasis > ubiquitin-proteasome system > 26S proteasome > 19S regulatory particle > lid subcomplex > regulatory component RPN9 (1); Protein homeostasis > ubiquitin-proteasome system > 26S proteasome > 19S regulatory particle > lid subcomplex > regulatory component RPN11 (2); Protein homeostasis > ubiquitin-proteasome system > 26S proteasome > 19S regulatory particle > lid subcomplex > regulatory component RPN12 (1)

Protein homeostasis > ubiquitin-proteasome system > 26S proteasome > 19S regulatory particle > lid subcomplex > regulatory component RPN3 (1):
mapoly0015s0013

Protein homeostasis > ubiquitin-proteasome system > 26S proteasome > 19S regulatory particle > lid subcomplex > regulatory component RPN5 (1):
- mapoly0173s0007

Protein homeostasis > ubiquitin-proteasome system > 26S proteasome > 19S regulatory particle > lid subcomplex > regulatory component RPN6 (1):
mapoly0005s0052

Protein homeostasis > ubiquitin-proteasome system > 26S proteasome > 19S regulatory particle > lid subcomplex > regulatory component RPN7 (1):
mapoly0014s0216

Protein homeostasis > ubiquitin-proteasome system > 26S proteasome > 19S regulatory particle > lid subcomplex > regulatory component RPN8 (1):
mapoly0001s0009

Protein homeostasis > ubiquitin-proteasome system > 26S proteasome > 19S regulatory particle > lid subcomplex > regulatory component RPN9 (1):
- mapoly0083s0033

Protein homeostasis > ubiquitin-proteasome system > 26S proteasome > 19S regulatory particle > lid subcomplex > regulatory component RPN11 (2):
- mapoly0182s0010
- mapoly0197s0012

Protein homeostasis > ubiquitin-proteasome system > 26S proteasome > 19S regulatory particle > lid subcomplex > regulatory component RPN12 (1):
mapoly0071s0017
